Isopentenyl diphosphate biosynthesis via DXP pathway in Candidatus Electrothrix marina

Class: Isoprenoid biosynthesis. Proteins placed by automatic annotation (unreviewed entries).

Sub-pathway: isopentenyl diphosphate from 1-deoxy-D-xylulose 5-phosphate
Step 1 of 6: 1-deoxy-D-xylulose-5-phosphate reductoisomerase (EC 1.1.1.267). Genes: dxr (VU01_10313, A0A444JGG2)
  2-C-methyl-D-erythritol 4-phosphate + NADP(+) = 1-deoxy-D-xylulose 5-phosphate + NADPH + H(+) [RHEA:13717]
Step 3 of 6: 4-(cytidine 5'-diphospho)-2-C-methyl-D-erythritol kinase (EC 2.7.1.148). Genes: ispE (VU01_11452, A0A444JE82)
  4-CDP-2-C-methyl-D-erythritol + ATP = 4-CDP-2-C-methyl-D-erythritol 2-phosphate + ADP + H(+) [RHEA:18437]
Step 4 of 6: 2-C-methyl-D-erythritol 2,4-cyclodiphosphate synthase (EC 4.6.1.12); 2-C-methyl-D-erythritol 4-phosphate cytidylyltransferase (EC 2.7.7.60). Genes: ispDF (VU01_101615, A0A3S3R0A2)
  4-CDP-2-C-methyl-D-erythritol 2-phosphate = 2-C-methyl-D-erythritol 2,4-cyclic diphosphate + CMP [RHEA:23864]
  2-C-methyl-D-erythritol 4-phosphate + CTP + H(+) = 4-CDP-2-C-methyl-D-erythritol + diphosphate [RHEA:13429]
Step 5 of 6: (E)-4-hydroxy-3-methylbut-2-enyl-diphosphate synthase (flavodoxin) (EC 1.17.7.3). Genes: ispG (VU01_13142, A0A444JBJ7)
  (2E)-4-hydroxy-3-methylbut-2-enyl diphosphate + oxidized [flavodoxin] + H2O + 2 H(+) = 2-C-methyl-D-erythritol 2,4-cyclic diphosphate + reduced [flavodoxin] [RHEA:43604]
Step 6 of 6: 4-hydroxy-3-methylbut-2-enyl diphosphate reductase (EC 1.17.7.4). Genes: ispH (VU01_13071, A0A444JBR2)
  isopentenyl diphosphate + 2 oxidized [2Fe-2S]-[ferredoxin] + H2O = (2E)-4-hydroxy-3-methylbut-2-enyl diphosphate + 2 reduced [2Fe-2S]-[ferredoxin] + 2 H(+) [RHEA:24488]
  dimethylallyl diphosphate + 2 oxidized [2Fe-2S]-[ferredoxin] + H2O = (2E)-4-hydroxy-3-methylbut-2-enyl diphosphate + 2 reduced [2Fe-2S]-[ferredoxin] + 2 H(+) [RHEA:24825]
